Purine metabolism - Bacillus toyonensis
KEGG pathway bty00230
Organism: Bacillus toyonensis (Prokaryotes > Bacteria > Bacilli > Bacillus)
Projected from a reference pathway through KEGG orthologs, so not all of it need apply to this organism.
Class: Metabolism > Nucleotide metabolism

[De novo purine biosynthesis, PRPP + glutamine => IMP (module M00048, complete in this genome)]
(1) 5-Phospho-alpha-D-ribose 1-diphosphate + L-Glutamine => 5-Phosphoribosylamine. 5-Phosphoribosylamine + Diphosphate + L-Glutamate <=> L-Glutamine + 5-Phospho-alpha-D-ribose 1-diphosphate + H2O (R01072, EC 2.4.2.14). Catalysed by amidophosphoribosyltransferase: Btoyo_3009.
(2) 5-Phosphoribosylamine => 5'-Phosphoribosylglycinamide. ATP + 5-Phosphoribosylamine + Glycine <=> ADP + Orthophosphate + 5'-Phosphoribosylglycinamide (R04144, EC 6.3.4.13). Catalysed by phosphoribosylamine---glycine ligase: Btoyo_3013.
(3) 5'-Phosphoribosylglycinamide => 5'-Phosphoribosyl-N-formylglycinamide. 10-Formyltetrahydrofolate + 5'-Phosphoribosylglycinamide <=> Tetrahydrofolate + 5'-Phosphoribosyl-N-formylglycinamide (R04325, EC 2.1.2.2). Catalysed by phosphoribosylglycinamide formyltransferase 1: Btoyo_3011.
(4) 5'-Phosphoribosyl-N-formylglycinamide => 2-(Formamido)-N1-(5'-phosphoribosyl)acetamidine. ATP + 5'-Phosphoribosyl-N-formylglycinamide + L-Glutamine + H2O <=> ADP + Orthophosphate + 2-(Formamido)-N1-(5'-phosphoribosyl)acetamidine + L-Glutamate (R04463, EC 6.3.5.3). Catalysed by phosphoribosylformylglycinamidine synthase subunit PurS: Btoyo_3006; phosphoribosylformylglycinamidine synthase subunit PurQ / glutaminase: Btoyo_3007; phosphoribosylformylglycinamidine synthase subunit PurL: Btoyo_3008.
(5) 2-(Formamido)-N1-(5'-phosphoribosyl)acetamidine => Aminoimidazole ribotide. ATP + 2-(Formamido)-N1-(5'-phosphoribosyl)acetamidine <=> ADP + Orthophosphate + Aminoimidazole ribotide (R04208, EC 6.3.3.1). Catalysed by phosphoribosylformylglycinamidine cyclo-ligase: Btoyo_3010.
(6) Aminoimidazole ribotide => 5-Carboxyamino-1-(5-phospho-D-ribosyl)imidazole. ATP + Aminoimidazole ribotide + HCO3- <=> ADP + Orthophosphate + 5-Carboxyamino-1-(5-phospho-D-ribosyl)imidazole (R07404, EC 6.3.4.18). Catalysed by 5-(carboxyamino)imidazole ribonucleotide synthase: Btoyo_3003.
(7) 5-Carboxyamino-1-(5-phospho-D-ribosyl)imidazole <=> 1-(5-Phospho-D-ribosyl)-5-amino-4-imidazolecarboxylate (R07405, EC 5.4.99.18). Catalysed by 5-(carboxyamino)imidazole ribonucleotide mutase: Btoyo_3002.
(8) 1-(5-Phospho-D-ribosyl)-5-amino-4-imidazolecarboxylate <=> 1-(5'-Phosphoribosyl)-5-amino-4-(N-succinocarboxamide)-imidazole. ATP + 1-(5-Phospho-D-ribosyl)-5-amino-4-imidazolecarboxylate + L-Aspartate <=> ADP + Orthophosphate + 1-(5'-Phosphoribosyl)-5-amino-4-(N-succinocarboxamide)-imidazole (R04591, EC 6.3.2.6). Catalysed by phosphoribosylaminoimidazole-succinocarboxamide synthase: Btoyo_3005.
(9) 1-(5'-Phosphoribosyl)-5-amino-4-(N-succinocarboxamide)-imidazole <=> 1-(5'-Phosphoribosyl)-5-amino-4-imidazolecarboxamide. 1-(5'-Phosphoribosyl)-5-amino-4-(N-succinocarboxamide)-imidazole <=> Fumarate + 1-(5'-Phosphoribosyl)-5-amino-4-imidazolecarboxamide (R04559, EC 4.3.2.2). Catalysed by adenylosuccinate lyase: Btoyo_3004.
(10) 1-(5'-Phosphoribosyl)-5-amino-4-imidazolecarboxamide => 1-(5'-Phosphoribosyl)-5-formamido-4-imidazolecarboxamide. 10-Formyltetrahydrofolate + 1-(5'-Phosphoribosyl)-5-amino-4-imidazolecarboxamide <=> Tetrahydrofolate + 1-(5'-Phosphoribosyl)-5-formamido-4-imidazolecarboxamide (R04560, EC 2.1.2.3). Catalysed by phosphoribosylaminoimidazolecarboxamide formyltransferase / IMP cyclohydrolase: Btoyo_3012.
(11) 1-(5'-Phosphoribosyl)-5-formamido-4-imidazolecarboxamide <=> IMP. IMP + H2O <=> 1-(5'-Phosphoribosyl)-5-formamido-4-imidazolecarboxamide (R01127, EC 3.5.4.10). Catalysed by phosphoribosylaminoimidazolecarboxamide formyltransferase / IMP cyclohydrolase: Btoyo_3012.

[Guanine ribonucleotide biosynthesis, IMP => GDP,GTP (module M00050, complete in this genome)]
(1) IMP => Xanthosine 5'-phosphate. IMP + NAD+ + H2O <=> Xanthosine 5'-phosphate + NADH + H+ (R01130, EC 1.1.1.205). Catalysed by IMP dehydrogenase: Btoyo_2701.
(2) Xanthosine 5'-phosphate => GMP. ATP + Xanthosine 5'-phosphate + Ammonia <=> AMP + Diphosphate + GMP (R01230, EC 6.3.5.2). Catalysed by GMP synthase (glutamine-hydrolysing): Btoyo_2971. Alternatively: ATP + Xanthosine 5'-phosphate + L-Glutamine + H2O <=> AMP + Diphosphate + GMP + L-Glutamate (R01231, EC 6.3.5.2). Catalysed by GMP synthase (glutamine-hydrolysing): Btoyo_2971.
(3) GMP <=> GDP. ATP + GMP <=> ADP + GDP (R00332, EC 2.7.4.8). Catalysed by guanylate kinase: Btoyo_1108.
(4) GDP <=> GTP. ATP + GDP <=> ADP + GTP (R00330, EC 2.7.4.6). Catalysed by nucleoside-diphosphate kinase: Btoyo_4152.

[Adenine ribonucleotide biosynthesis, IMP => ADP,ATP (module M00049, complete in this genome)]
(1) IMP => N6-(1,2-Dicarboxyethyl)-AMP. GTP + IMP + L-Aspartate <=> GDP + Orthophosphate + N6-(1,2-Dicarboxyethyl)-AMP (R01135, EC 6.3.4.4). Catalysed by adenylosuccinate synthase: Btoyo_2666.
(2) N6-(1,2-Dicarboxyethyl)-AMP => AMP. N6-(1,2-Dicarboxyethyl)-AMP <=> Fumarate + AMP (R01083, EC 4.3.2.2). Catalysed by adenylosuccinate lyase: Btoyo_3004.
(3) AMP <=> ADP. ATP + AMP <=> 2 ADP (R00127, EC 2.7.4.3). Catalysed by adenylate kinase: Btoyo_2833.
(4) ADP <=> ATP. ATP + NDP <=> ADP + Nucleoside triphosphate (R00331, EC 2.7.4.6). Catalysed by nucleoside-diphosphate kinase: Btoyo_4152.

[Deoxyribonucleotide biosynthesis, ADP/GDP/CDP/UDP => dATP/dGTP/dCTP/dUTP (module M00053, complete in this genome)]
(1) ADP => dADP. dADP + Thioredoxin disulfide + H2O <=> Thioredoxin + ADP (R02017, EC 1.17.4.1). Catalysed by ribonucleoside-diphosphate reductase alpha chain: Btoyo_3989, Btoyo_3990; ribonucleoside-diphosphate reductase beta chain: Btoyo_3991.
(2) dADP <=> dATP. ATP + dADP <=> ADP + dATP (R01137, EC 2.7.4.6). Catalysed by nucleoside-diphosphate kinase: Btoyo_4152.
(3) New starting compound: GDP => dGDP. dGDP + Thioredoxin disulfide + H2O <=> GDP + Thioredoxin (R02019, EC 1.17.4.1). Catalysed by ribonucleoside-diphosphate reductase alpha chain: Btoyo_3989, Btoyo_3990; ribonucleoside-diphosphate reductase beta chain: Btoyo_3991.
(4) dGDP <=> dGTP. ATP + dGDP <=> ADP + dGTP (R01857, EC 2.7.4.6). Catalysed by nucleoside-diphosphate kinase: Btoyo_4152.
(5) New starting compound: CDP => dCDP. dCDP + Thioredoxin disulfide + H2O <=> Thioredoxin + CDP (R02024, EC 1.17.4.1). Catalysed by ribonucleoside-diphosphate reductase alpha chain: Btoyo_3989, Btoyo_3990; ribonucleoside-diphosphate reductase beta chain: Btoyo_3991.
(6) dCDP => dCTP. ATP + dCDP <=> ADP + dCTP (R02326, EC 2.7.4.6). Catalysed by nucleoside-diphosphate kinase: Btoyo_4152.
(7) New starting compound: UDP => dUDP. dUDP + Thioredoxin disulfide + H2O <=> Thioredoxin + UDP (R02018, EC 1.17.4.1). Catalysed by ribonucleoside-diphosphate reductase alpha chain: Btoyo_3989, Btoyo_3990; ribonucleoside-diphosphate reductase beta chain: Btoyo_3991.
(8) dUDP => dUTP. ATP + dUDP <=> ADP + dUTP (R02331, EC 2.7.4.6). Catalysed by nucleoside-diphosphate kinase: Btoyo_4152.

[Adenine ribonucleotide degradation, AMP => Urate (module M00958, partly present)]
(1) AMP => IMP. Reaction R00181. No gene is listed for this step.
(2) IMP => Inosine. IMP + H2O <=> Inosine + Orthophosphate (R01126, EC 3.1.3.5). Catalysed by 5'-nucleotidase: Btoyo_1345; 5'-nucleotidase / UDP-sugar diphosphatase: Btoyo_0389.
(3) From the substrate of step 1: AMP => Adenosine. AMP + H2O <=> Adenosine + Orthophosphate (R00183, EC 3.1.3.5). Catalysed by 5'-nucleotidase: Btoyo_1345; 5'-nucleotidase / UDP-sugar diphosphatase: Btoyo_0389.
(4) Adenosine => Inosine. Adenosine + H2O <=> Inosine + Ammonia (R01560, EC 3.5.4.4). Catalysed by purine-nucleoside/S-methyl-5'-thioadenosine phosphorylase / adenosine deaminase: Btoyo_1146.
(5) Inosine <=> Hypoxanthine. Inosine + Orthophosphate <=> Hypoxanthine + alpha-D-Ribose 1-phosphate (R01863, EC 2.4.2.1). Catalysed by purine-nucleoside phosphorylase: Purine nucleoside phosphorylase (Btoyo_1332); purine-nucleoside phosphorylase: Btoyo_4103; purine-nucleoside/S-methyl-5'-thioadenosine phosphorylase / adenosine deaminase: Btoyo_1146.
(6) Hypoxanthine => Xanthine. Reaction R01768 or R01769. No gene is listed for this step.
(7) Xanthine => Urate. Reaction R02103 or R02107. No gene is listed for this step.

[Guanine ribonucleotide degradation, GMP => Urate (module M00959, partly present)]
(1) GMP => Guanosine. GMP + H2O <=> Guanosine + Orthophosphate (R01227, EC 3.1.3.5). Catalysed by 5'-nucleotidase: Btoyo_1345; 5'-nucleotidase / UDP-sugar diphosphatase: Btoyo_0389.
(2) Guanosine <=> Guanine. Guanosine + Orthophosphate <=> Guanine + alpha-D-Ribose 1-phosphate (R02147, EC 2.4.2.1). Catalysed by purine-nucleoside phosphorylase: Purine nucleoside phosphorylase; purine-nucleoside phosphorylase: Btoyo_4103; purine-nucleoside/S-methyl-5'-thioadenosine phosphorylase / adenosine deaminase: Btoyo_1146.
(3) Guanine => Xanthine. Reaction R01676. No gene is listed for this step.
(4) Xanthine => Urate. Reaction R02103 or R02107. No gene is listed for this step.

[Further reactions]
- D-Ribose 5-phosphate => 5-Phospho-alpha-D-ribose 1-diphosphate. ATP + D-Ribose 5-phosphate <=> AMP + 5-Phospho-alpha-D-ribose 1-diphosphate (R01049, EC 2.7.6.1). Catalysed by ribose-phosphate pyrophosphokinase: Btoyo_2745.
- 1-(5'-Phosphoribosyl)-5-amino-4-imidazolecarboxamide <=> 5-Amino-4-imidazolecarboxyamide. 1-(5'-Phosphoribosyl)-5-amino-4-imidazolecarboxamide + Diphosphate <=> 5-Amino-4-imidazolecarboxyamide + 5-Phospho-alpha-D-ribose 1-diphosphate (R04378, EC 2.4.2.7). Catalysed by adenine phosphoribosyltransferase: Btoyo_1646.
- Adenine => Hypoxanthine. Adenine + H2O <=> Hypoxanthine + Ammonia (R01244, EC 3.5.4.2). Catalysed by adenine deaminase: Btoyo_0305.
- Hypoxanthine => IMP. IMP + Diphosphate <=> Hypoxanthine + 5-Phospho-alpha-D-ribose 1-diphosphate (R01132, EC 2.4.2.8). Catalysed by hypoxanthine phosphoribosyltransferase: Btoyo_2057, Btoyo_2763.
- Adenine <=> Deoxyadenosine. Deoxyadenosine + Orthophosphate <=> Adenine + 2-Deoxy-D-ribose 1-phosphate (R02557, EC 2.4.2.1). Catalysed by purine-nucleoside phosphorylase: Purine nucleoside phosphorylase; purine-nucleoside phosphorylase: Btoyo_4103.
- Deoxyadenosine => dAMP. ATP + Deoxyadenosine <=> ADP + dAMP (R02089, EC 2.7.1.76). Catalysed by deoxyadenosine/deoxycytidine kinase: Btoyo_2708.
- dAMP <=> dADP. ATP + dAMP <=> ADP + dADP (R01547, EC 2.7.4.3). Catalysed by adenylate kinase: Btoyo_2833.
- dAMP <=> Deoxyadenosine. dAMP + H2O <=> Deoxyadenosine + Orthophosphate (R02088, EC 3.1.3.5). Catalysed by 5'-nucleotidase: Btoyo_1345; 5'-nucleotidase / UDP-sugar diphosphatase: Btoyo_0389.
- Deoxyinosine <=> Hypoxanthine. Deoxyinosine + Orthophosphate <=> Hypoxanthine + 2-Deoxy-D-ribose 1-phosphate (R02748, EC 2.4.2.1). Catalysed by purine-nucleoside phosphorylase: Purine nucleoside phosphorylase; purine-nucleoside phosphorylase: Btoyo_4103.
- AMP <=> Adenine. AMP + Diphosphate <=> Adenine + 5-Phospho-alpha-D-ribose 1-diphosphate (R00190, EC 2.4.2.7). Catalysed by adenine phosphoribosyltransferase: Btoyo_1646.
- Inosine => Hypoxanthine. Inosine + H2O <=> Hypoxanthine + D-Ribose (R01770, EC 3.2.2.1). Catalysed by purine nucleosidase: Btoyo_0175, Btoyo_0764, Btoyo_2335, Btoyo_4749.
- Adenosine => Adenine. Adenosine + H2O <=> Adenine + D-Ribose (R01245, EC 3.2.2.1). Catalysed by purine nucleosidase: Btoyo_0175, Btoyo_0764, Btoyo_2335, Btoyo_4749.
- Adenosine <=> Adenine. Adenosine + Orthophosphate <=> Adenine + alpha-D-Ribose 1-phosphate (R01561, EC 2.4.2.1). Catalysed by purine-nucleoside phosphorylase: Purine nucleoside phosphorylase; purine-nucleoside phosphorylase: Btoyo_4103; purine-nucleoside/S-methyl-5'-thioadenosine phosphorylase / adenosine deaminase: Btoyo_1146.
- Xanthine => Xanthosine 5'-phosphate. Xanthosine 5'-phosphate + Diphosphate <=> Xanthine + 5-Phospho-alpha-D-ribose 1-diphosphate (R02142, EC 2.4.2.22, 2.4.2.8). Catalysed by hypoxanthine phosphoribosyltransferase: Btoyo_2057, Btoyo_2763; xanthine phosphoribosyltransferase: Btoyo_4206.
- Xanthosine 5'-phosphate => Xanthosine. Xanthosine 5'-phosphate + H2O <=> Xanthosine + Orthophosphate (R02719, EC 3.1.3.5). Catalysed by 5'-nucleotidase: Btoyo_1345; 5'-nucleotidase / UDP-sugar diphosphatase: Btoyo_0389.
- Xanthosine => Xanthine. Xanthosine + H2O <=> Xanthine + D-Ribose (R02143, EC 3.2.2.1). Catalysed by purine nucleosidase: Btoyo_0175, Btoyo_0764, Btoyo_2335, Btoyo_4749.
- Xanthosine <=> Xanthine. Xanthosine + Orthophosphate <=> Xanthine + alpha-D-Ribose 1-phosphate (R02297, EC 2.4.2.1). Catalysed by purine-nucleoside phosphorylase: Purine nucleoside phosphorylase; purine-nucleoside phosphorylase: Btoyo_4103.
- Carbamoyl phosphate => HCO3- + Ammonia. ATP + Ammonia + HCO3- <=> ADP + Carbamoyl phosphate + H2O (R00150, EC 2.7.2.2). Catalysed by carbamate kinase: Btoyo_3089.
- P1,P4-Bis(5'-adenosyl)tetraphosphate => ADP. P1,P4-Bis(5'-adenosyl)tetraphosphate + H2O <=> 2 ADP (R00125, EC 3.6.1.41). Catalysed by bis(5'-nucleosyl)-tetraphosphatase (symmetrical): Btoyo_1571.
- ATP => dATP. ATP + Formate <=> dATP + CO2 + H2O (R11634, EC 1.1.98.6). Catalysed by ribonucleoside-triphosphate reductase (formate): Btoyo_0814.
- GMP => IMP. IMP + Ammonia + NADP+ <=> GMP + NADPH + H+ (R01134, EC 1.7.1.7). Catalysed by GMP reductase: Btoyo_2651.
- Guanosine => Guanine. Guanosine + H2O <=> Guanine + D-Ribose (R01677, EC 3.2.2.1). Catalysed by purine nucleosidase: Btoyo_0175, Btoyo_0764, Btoyo_2335, Btoyo_4749.
- Guanine => GMP. GMP + Diphosphate <=> Guanine + 5-Phospho-alpha-D-ribose 1-diphosphate (R01229, EC 2.4.2.22, 2.4.2.8). Catalysed by hypoxanthine phosphoribosyltransferase: Btoyo_2057, Btoyo_2763; xanthine phosphoribosyltransferase: Btoyo_4206.
- dGTP => dGMP. dGTP + H2O <=> dGMP + Diphosphate (R01855, EC 3.6.1.-). Catalysed by XTP/dITP diphosphohydrolase: Btoyo_1721.
- dGMP <=> Deoxyguanosine. dGMP + H2O <=> Deoxyguanosine + Orthophosphate (R01968, EC 3.1.3.5). Catalysed by 5'-nucleotidase: Btoyo_1345; 5'-nucleotidase / UDP-sugar diphosphatase: Btoyo_0389.
- Deoxyguanosine <=> dGMP. ATP + Deoxyguanosine <=> ADP + dGMP (R01967, EC 2.7.1.113). Catalysed by deoxyguanosine kinase: Btoyo_2709.
- dGMP <=> dGDP. ATP + dGMP <=> ADP + dGDP (R02090, EC 2.7.4.8). Catalysed by guanylate kinase: Btoyo_1108.
- N6-Succino-2-amino-2'-deoxyadenylate => dZMP. N6-Succino-2-amino-2'-deoxyadenylate <=> dZMP + Fumarate (R12851, EC 4.3.2.2). Catalysed by adenylosuccinate lyase: Btoyo_3004.
- dZMP => dZDP. dZMP + ATP <=> dZDP + ADP (R12852, EC 2.7.4.8). Catalysed by guanylate kinase: Btoyo_1108.
- dZDP => dZTP. dZDP + ATP <=> dZTP + ADP (R12853, EC 2.7.4.6). Catalysed by nucleoside-diphosphate kinase: Btoyo_4152.
- Deoxyguanosine <=> Guanine. Deoxyguanosine + Orthophosphate <=> Guanine + 2-Deoxy-D-ribose 1-phosphate (R01969, EC 2.4.2.1). Catalysed by purine-nucleoside phosphorylase: Purine nucleoside phosphorylase; purine-nucleoside phosphorylase: Btoyo_4103.
- GTP => Guanosine 3'-diphosphate 5'-triphosphate. ATP + GTP <=> AMP + Guanosine 3'-diphosphate 5'-triphosphate (R00429, EC 2.7.6.5). Catalysed by GTP diphosphokinase / guanosine-3',5'-bis(diphosphate) 3'-diphosphatase: Btoyo_1645; GTP pyrophosphokinase: Btoyo_1584, Btoyo_3838.
- Guanosine 3'-diphosphate 5'-triphosphate <=> Guanosine 3',5'-bis(diphosphate). Guanosine 3'-diphosphate 5'-triphosphate + H2O <=> Guanosine 3',5'-bis(diphosphate) + Orthophosphate (R03409, EC 3.6.1.11, 3.6.1.40). Catalysed by exopolyphosphatase / guanosine-5'-triphosphate,3'-diphosphate pyrophosphatase: Btoyo_1238.
- Guanosine 3',5'-bis(diphosphate) <=> GDP. Guanosine 3',5'-bis(diphosphate) + H2O <=> GDP + Diphosphate (R00336, EC 3.1.7.2). Catalysed by GTP diphosphokinase / guanosine-3',5'-bis(diphosphate) 3'-diphosphatase: Btoyo_1645.
- GTP => dGTP. GTP + Formate <=> dGTP + CO2 + H2O (R11633, EC 1.1.98.6). Catalysed by ribonucleoside-triphosphate reductase (formate): Btoyo_0814.
- ITP => IDP. ITP + H2O <=> IDP + Orthophosphate (R00719, EC 3.6.1.73). Catalysed by inosine/xanthosine triphosphatase: Btoyo_1933.
- IDP <=> ITP. ATP + IDP <=> ADP + ITP (R00722, EC 2.7.4.6). Catalysed by nucleoside-diphosphate kinase: Btoyo_4152.
- ITP => IMP. ITP + H2O <=> IMP + Diphosphate (R00720, EC 3.6.1.66). Catalysed by XTP/dITP diphosphohydrolase: Btoyo_1721.
- ADP-ribose => D-Ribose 5-phosphate. ADP-ribose + H2O <=> AMP + D-Ribose 5-phosphate (R01054, EC 3.6.1.13, 3.6.1.-). Catalysed by ADP-ribose diphosphatase: Btoyo_1340.
- alpha-D-Ribose 1-phosphate <=> D-Ribose 5-phosphate (R01057, EC 5.4.2.2, 5.4.2.7). Catalysed by phosphoglucomutase: Btoyo_2165; phosphopentomutase: Btoyo_1333.
- XTP => Xanthosine 5'-phosphate. XTP + H2O <=> Xanthosine 5'-phosphate + Diphosphate (R02720, EC 3.6.1.66). Catalysed by XTP/dITP diphosphohydrolase: Btoyo_1721.
- dIDP <=> dITP. ATP + dIDP <=> ADP + dITP (R03530, EC 2.7.4.6). Catalysed by nucleoside-diphosphate kinase: Btoyo_4152.
- dITP => 2'-Deoxyinosine 5'-phosphate. dITP + H2O <=> 2'-Deoxyinosine 5'-phosphate + Diphosphate (R03531, EC 3.6.1.66). Catalysed by XTP/dITP diphosphohydrolase: Btoyo_1721.
- 2',3'-Cyclic AMP => 3'-AMP. 2',3'-Cyclic AMP + H2O <=> 3'-AMP (R03537, EC 3.1.4.16). Catalysed by 2',3'-cyclic-nucleotide 2'-phosphodiesterase / 3'-nucleotidase: Btoyo_0030, Btoyo_0892, Btoyo_1368; 2',3'-cyclic-nucleotide 2'-phosphodiesterase: Btoyo_1012.
- 3'-AMP => Adenosine. 3'-AMP + H2O <=> Adenosine + Orthophosphate (R01562, EC 3.1.3.6). Catalysed by 2',3'-cyclic-nucleotide 2'-phosphodiesterase / 3'-nucleotidase: Btoyo_0030, Btoyo_0892, Btoyo_1368.
- 2',3'-Cyclic GMP => Guanosine 3'-phosphate. 2',3'-Cyclic GMP + H2O <=> Guanosine 3'-phosphate (R05135, EC 3.1.4.16). Catalysed by 2',3'-cyclic-nucleotide 2'-phosphodiesterase / 3'-nucleotidase: Btoyo_0030, Btoyo_0892, Btoyo_1368; 2',3'-cyclic-nucleotide 2'-phosphodiesterase: Btoyo_1012.
- Guanosine 3'-phosphate => Guanosine. Guanosine 3'-phosphate + H2O <=> Guanosine + Orthophosphate (R02148, EC 3.1.3.6). Catalysed by 2',3'-cyclic-nucleotide 2'-phosphodiesterase / 3'-nucleotidase: Btoyo_0030, Btoyo_0892, Btoyo_1368.
- Sulfate => Adenylyl sulfate. ATP + Sulfate <=> Diphosphate + Adenylyl sulfate (R00529, EC 2.7.7.4). Catalysed by sulfate adenylyltransferase: Btoyo_4063.
- Adenylyl sulfate => 3'-Phosphoadenylyl sulfate. ATP + Adenylyl sulfate <=> ADP + 3'-Phosphoadenylyl sulfate (R00509, EC 2.7.1.25). Catalysed by adenylylsulfate kinase: Btoyo_4064.

[Modules complete in this genome]
- De novo purine biosynthesis, PRPP + glutamine => IMP (M00048)
- Adenine ribonucleotide biosynthesis, IMP => ADP,ATP (M00049)
- Guanine ribonucleotide biosynthesis, IMP => GDP,GTP (M00050)
- Deoxyribonucleotide biosynthesis, ADP/GDP/CDP/UDP => dATP/dGTP/dCTP/dUTP (M00053)
- PRPP biosynthesis, ribose-5P => PRPP (M00005)
